A KEGG organism pathway
Organism: Lactobacillus ultunensis (Prokaryotes > Bacteria > Bacilli > Lactobacillus)
Genes are placed on KEGG's reference pathway by orthology. The organism may not use every step.

[Interactions and regulation (reference wiring, genes placed by orthology)]
- ptsP activates H4B44_07955 [ptsH] by phosphorylation.
- H4B44_07955 [ptsH] activates H4B44_08105 [crr], H4B44_10845 [scrA]/H4B44_02400 [scrA], H4B44_07560 [bglF]/H4B44_08675 [bglF]/H4B44_10950 [bglF], the complex of celB group (celB, H4B44_06710 [celB], H4B44_08065 [celB], H4B44_08740 [celB], H4B44_10340 [celB], H4B44_10860 [celB], H4B44_01665 [celB], H4B44_03170 [celB]) + H4B44_06750 [celA] + H4B44_06745 [celC], the complex of H4B44_08420 [manZ]/H4B44_09000 [manZ] + H4B44_09005 [manY]/H4B44_02485 [manY] + manX/H4B44_01275 [manXa], H4B44_02475 [agaF], H4B44_07885 [srlB] and H4B44_00840 [gatA] by phosphorylation.
- H4B44_08105 [crr] is linked to D-Glucose 6-phosphate (relation type not given).
- The complex of H4B44_08420 [manZ]/H4B44_09000 [manZ] + H4B44_09005 [manY]/H4B44_02485 [manY] + manX/H4B44_01275 [manXa] is linked to D-Mannose 6-phosphate (relation type not given).
- H4B44_08105 [crr] is linked to Maltose 6'-phosphate/D-Glucose 6-phosphate (relation type not given).
- H4B44_07560 [bglF]/H4B44_08675 [bglF]/H4B44_10950 [bglF] is linked to Arbutin 6-phosphate/Salicin 6-phosphate (relation type not given).
- H4B44_10845 [scrA]/H4B44_02400 [scrA] is linked to Sucrose 6-phosphate (relation type not given).
- H4B44_08105 [crr] is linked to Arbutin 6-phosphate/Salicin 6-phosphate/6-Phospho-beta-D-glucosyl-(1,4)-D-glucose (relation type not given).
- H4B44_02475 [agaF] is linked to D-Galactosamine 6-phosphate (relation type not given).
- H4B44_02475 [agaF] is linked to N-Acetyl-D-galactosamine 6-phosphate (relation type not given).
- H4B44_08105 [crr] is linked to N-Acetylmuramic acid 6-phosphate (relation type not given).
- H4B44_08105 [crr] is linked to alpha,alpha'-Trehalose 6-phosphate (relation type not given).
- H4B44_07885 [srlB] is linked to Sorbitol 6-phosphate (relation type not given).
- H4B44_00840 [gatA] is linked to D-Galactose 6-phosphate (relation type not given).
- The complex of celB group + H4B44_06750 [celA] + H4B44_06745 [celC] is linked to N,N'-Diacetylchitobiose 6'-phosphate/6-Phospho-beta-D-glucosyl-(1,4)-D-glucose (relation type not given).
- H4B44_07955 [ptsH] activates H4B44_09735 [fruA]/H4B44_08195 [fruB] by phosphorylation.
- D-Glucose is linked to H4B44_08105 [crr] (relation type not given).
- D-Mannose is linked to the complex of H4B44_08420 [manZ]/H4B44_09000 [manZ] + H4B44_09005 [manY]/H4B44_02485 [manY] + manX/H4B44_01275 [manXa] (relation type not given).
- pfkB is linked to beta-D-Fructose 1,6-bisphosphate (relation type not given).
- Maltose/D-Glucose is linked to H4B44_08105 [crr] (relation type not given).
- Sucrose is linked to H4B44_10845 [scrA]/H4B44_02400 [scrA] (relation type not given).
- Arbutin/Salicin is linked to H4B44_07560 [bglF]/H4B44_08675 [bglF]/H4B44_10950 [bglF] (relation type not given).
- Arbutin/Salicin/Cellobiose is linked to H4B44_08105 [crr] (relation type not given).
- N-Acetyl-D-galactosamine is linked to H4B44_02475 [agaF] (relation type not given).
- D-Galactosamine is linked to H4B44_02475 [agaF] (relation type not given).
- alpha,alpha-Trehalose is linked to H4B44_08105 [crr] (relation type not given).
- N-Acetylmuramate is linked to H4B44_08105 [crr] (relation type not given).
- D-Sorbitol is linked to H4B44_07885 [srlB] (relation type not given).
- D-Galactose is linked to H4B44_00840 [gatA] (relation type not given).
- Cellobiose/Chitobiose is linked to the complex of celB group + H4B44_06750 [celA] + H4B44_06745 [celC] (relation type not given).

[Genes]
- ptsP (H4B44_07950): phosphoenolpyruvate--protein phosphotransferase [K08483; EC 2.7.3.9]
- H4B44_07955: phosphocarrier protein HPr [K02784]
- H4B44_08105: PTS glucose transporter subunit IIA [K02777; EC 2.7.1.-]
- H4B44_10845: PTS transporter subunit EIIC [K02810; EC 2.7.1.211]
- H4B44_02400: PTS beta-glucoside transporter subunit IIBCA [K02810; EC 2.7.1.211]
- H4B44_07560: PTS glucose transporter subunit IIA [K02757; EC 2.7.1.-]
- H4B44_08675: PTS glucose transporter subunit IIA [K02757; EC 2.7.1.-]
- H4B44_10950: PTS glucose transporter subunit IIA [K02757; EC 2.7.1.-]
- H4B44_08120: PTS transporter subunit EIIC [K02750; EC 2.7.1.208, 2.7.1.-]
- H4B44_06745: PTS lactose/cellobiose transporter subunit IIA [K02759; EC 2.7.1.196, 2.7.1.205]
- H4B44_06750: PTS sugar transporter subunit IIB [K02760; EC 2.7.1.196, 2.7.1.205]
- H4B44_06710: PTS sugar transporter subunit IIC [K02761]
- celB (H4B44_06735): PTS cellobiose transporter subunit IIC [K02761]
- H4B44_08065: PTS sugar transporter subunit IIC [K02761]
- H4B44_08740: PTS sugar transporter subunit IIC [K02761]
- H4B44_10340: PTS sugar transporter subunit IIC [K02761]
- H4B44_10860: PTS sugar transporter subunit IIC [K02761]
- H4B44_01665: PTS sugar transporter subunit IIC [K02761]
- H4B44_03170: PTS sugar transporter subunit IIC [K02761]
- H4B44_01275: PTS sugar transporter subunit IIA [K02793; EC 2.7.1.191]
- manX (H4B44_09010): PTS mannose transporter subunit IIAB [K02794; EC 2.7.1.191]
- H4B44_09005: PTS mannose/fructose/sorbose transporter subunit IIC [K02795]
- H4B44_02485: PTS sugar transporter subunit IIC [K02795]
- H4B44_08420: PTS system mannose/fructose/sorbose family transporter subunit IID [K02796]
- H4B44_09000: PTS mannose/fructose/sorbose transporter family subunit IID [K02796]
- H4B44_02475: PTS sugar transporter subunit IIA [K02744; EC 2.7.1.-]
- H4B44_07885: PTS glucitol/sorbitol transporter subunit IIA [K02781; EC 2.7.1.198]
- H4B44_00840: PTS sugar transporter subunit IIA [K20112; EC 2.7.1.204]
- H4B44_09735: PTS sugar transporter subunit IIA [K02770; EC 2.7.1.202]
- H4B44_08195: PTS sugar transporter subunit IIA [K02768; EC 2.7.1.202]
- pfkB (H4B44_09740): 1-phosphofructokinase [K00882; EC 2.7.1.56]

[Compounds on the reference map, across all species]
Pyruvate; D-Glucose; Ascorbate; Phosphoenolpyruvate; Sucrose; D-Glucose 6-phosphate; D-Fructose; D-Galactose; N-Acetyl-D-glucosamine; D-Mannose; Cellobiose; Maltose; Lactose; D-Mannose 6-phosphate; D-Glucosamine; D-Glucosamine 6-phosphate; D-Fructose 1,6-bisphosphate; N-Acetyl-D-glucosamine 6-phosphate; Mannitol; D-Mannitol 1-phosphate; alpha,alpha'-Trehalose 6-phosphate; Nitrogen; D-Sorbitol; alpha,alpha-Trehalose; D-Fructose 1-phosphate; Sorbitol 6-phosphate; D-Galactose 6-phosphate; N-Acetyl-D-galactosamine; Salicin; Sorbose; Chitobiose; Galactitol; D-Glucoside; D-Galactosamine; N-Acetylmuramate; Sorbose 1-phosphate; Maltose 6'-phosphate; 2-Amino-2-deoxy-D-gluconate; 6-Phospho-beta-D-glucosyl-(1,4)-D-glucose; Lactose 6'-phosphate; Arbutin; Arbutin 6-phosphate; Salicin 6-phosphate; Galactitol 1-phosphate; N-Acetyl-D-galactosamine 6-phosphate; D-Galactosamine 6-phosphate; 2-O-(alpha-D-Mannosyl)-D-glycerate; L-Ascorbate 6-phosphate; Fructoselysine; Fructoselysine 6-phosphate; Sucrose 6-phosphate; N-Acetylmuramic acid 6-phosphate; 2-O-(6-Phospho-alpha-mannosyl)-D-glycerate; D-Glucosaminate-6-phosphate; Glucoselysine; Glucoselysine-6-phosphate; N,N'-Diacetylchitobiose 6'-phosphate

Name of this pathway: Phosphotransferase system (PTS) - Lactobacillus ultunensis
KEGG pathway luu02060
Class: Environmental Information Processing > Membrane transport

The phosphoenolpyruvate (PEP)-dependent phosphotransferase system (PTS) is a major mechanism used by bacteria for uptake of carbohydrates, particularly hexoses, hexitols, and disaccharides, where the source of energy is from PEP. The PTS consists of two general components, enzyme I (EI) and histidine phosphocarrier protein (HPr), and of membrane-bound sugar specific permeases (enzymes II). Each enzyme II (EII) complex consists of one or two hydrophobic integral membrane domains (domains C and D) and two hydrophilic domains (domains A and B). EII complexes may exist as distinct proteins or as a single multidomain protein. The PTS catalyzes the uptake of carbohydrates and their conversion into their respective phosphoesters during transport. There are four successive phosphoryl transfers in the PTS. Initial autophosphorylation of EI, using PEP as a substrate, is followed by transfer of the phosphoryl group from EI to HPr. EIIA catalyzes the self-phosphoryl transfer from HPr after which the phosphoryl group is transferred to histidine or cysteine residues of EIIB. The sugar is transported through the membrane-bound EIIC and is phosphorylated by the appropriate sugar-specific EIIB.

[Related pathways]
- Fructose and mannose metabolism
